A KEGG organism pathway
Organism: Massilia antarctica (Prokaryotes > Bacteria > Betaproteobacteria > Massilia)
Projected from a reference pathway through KEGG orthologs, so not all of it need apply to this organism.

Reaction sequence 1 (genes listed for only part of it)
1. Pyruvate => (R)-2-Methylmalate. Reaction R07399. No gene is listed for this step.
2. (R)-2-Methylmalate <=> 2-Methylmaleate. (R)-2-Methylmalate <=> 2-Methylmaleate + H2O (R03896, EC 4.2.1.35). Catalysed by 3-isopropylmalate/(R)-2-methylmalate dehydratase large subunit: leuC (IV454_32080); 3-isopropylmalate/(R)-2-methylmalate dehydratase small subunit: leuD (IV454_32070).
3. 2-Methylmaleate <=> D-erythro-3-Methylmalate. 2-Methylmaleate + H2O <=> D-erythro-3-Methylmalate (R03898, EC 4.2.1.35). Catalysed by 3-isopropylmalate/(R)-2-methylmalate dehydratase large subunit: leuC; 3-isopropylmalate/(R)-2-methylmalate dehydratase small subunit: leuD.
4. D-erythro-3-Methylmalate <=> 2-Oxobutanoate. 2-Oxobutanoate + CO2 + NADH + H+ <=> D-erythro-3-Methylmalate + NAD+ (R00994, EC 1.1.1.85). Catalysed by 3-isopropylmalate dehydrogenase: leuB (IV454_32065).

Further reactions
- Pyruvate => (S)-2-Acetolactate. (S)-2-Acetolactate + CO2 <=> 2 Pyruvate (R00226, EC 2.2.1.6). Catalysed by acetolactate synthase I/II/III large subunit: IV454_13920, IV454_30910; acetolactate synthase I/III small subunit: ilvN (IV454_30905).
- (S)-2-Acetolactate => (R)-Acetoin. (S)-2-Acetolactate <=> (R)-Acetoin + CO2 (R02948, EC 4.1.1.5). Catalysed by acetolactate decarboxylase: budA (IV454_04850).
- Itaconate <=> Itaconyl-CoA. ATP + Itaconate + CoA <=> ADP + Orthophosphate + Itaconyl-CoA (R02404, EC 6.2.1.5). Catalysed by succinyl-CoA synthetase alpha subunit: sucD (IV454_04445); succinyl-CoA synthetase beta subunit: sucC (IV454_04450).

This pathway is C5-Branched dibasic acid metabolism - Massilia antarctica.
KEGG pathway manc00660
Class: Metabolism > Carbohydrate metabolism
